D-Amino acid metabolism - Mycolicibacterium fluoranthenivorans
KEGG pathway mflu00470
Organism: Mycolicibacterium fluoranthenivorans (Prokaryotes > Bacteria > Actinomycetota > Mycolicibacterium)
Genes are placed on KEGG's reference pathway by orthology. The organism may not use every step.
Only part of this genome's gene assignments is listed here.
Class: Metabolism > Metabolism of other amino acids

Reactions
* D-Arginine => D-Ornithine. D-Arginine + H2O <=> D-Ornithine + Urea (R02458, EC 3.5.3.10). Catalysed by guanidinobutyrase / D-arginase: speB (HZU40_09255), speB (HZU40_23020).
* L-Alanine <=> D-Alanine (R00401, EC 5.1.1.1). Catalysed by alanine racemase: HZU40_10995.
* D-Glutamine => D-Glutamate. D-Glutamine + H2O <=> D-Glutamate + Ammonia (R01579, EC 3.5.1.2). Catalysed by glutaminase: glsA (HZU40_27660); phosphoribosylformylglycinamidine synthase subunit PurQ / glutaminase: purQ (HZU40_32145).
